L-cysteine biosynthesis in Eutypa lata UCREL1

Class: Amino-acid biosynthesis. Proteins placed by automatic annotation (unreviewed entries).

Sub-pathway: L-cysteine from L-homocysteine and L-serine
Step 1 of 2: cystathionine beta-synthase (EC 4.2.1.22). Genes: UCREL1_318 (M7T6Y8)
  L-homocysteine + L-serine = L,L-cystathionine + H2O [RHEA:10112]
